RNA processing > organelle machinery > RNA modification > C-to-U RNA editing > PPR-type RNA editing factor activities > RNA editing factor (MEF37)
Carica papaya, MapMan bin assignment (PLAZA 5.0)

Identifier: 16.11.3.3.4.21
Parent bin: RNA processing > organelle machinery > RNA modification > C-to-U RNA editing > PPR-type RNA editing factor activities

Genes assigned to this bin (4):
Cpa.g.sc0.120, Cpa.g.sc6.135, Cpa.g.sc19.116, Cpa.g.sc222.12
